Starch and sucrose metabolism in unclassified Ruminococcaceae (metagenomic species pangenome msp_1279)
Subsystem of Gut microbiome atlas model msp_1279, a genome-scale metabolic model of unclassified Ruminococcaceae (metagenomic species pangenome msp_1279). It holds 11 reactions.
The model file names no subsystems; reactions are grouped by the subsystem or pathway that their identifiers have in BiGG, VMH, KEGG or MetaCyc, so a group may be only a fragment of its pathway.

- H2O + Trehalose 6-phosphate -> D-Glucose + D-glucose-6-phosphate in the cytosol. alpha,alpha-Trehalose-6-phosphate phosphoglucohydrolase (EC 3.2.1.122, 3.2.1.93), no gene assigned.
- Maltose + Amylotriose <-> D-Glucose + Maltotetraose in the cytosol. Amylomaltase (maltotriose) (EC 2.4.1.25), no gene assigned.
- Maltose + Maltotetraose <-> D-Glucose + Maltopentaose in the cytosol. Amylomaltase (maltotetraose) (EC 2.4.1.25), no gene assigned.
- Maltose + Maltopentaose <-> D-Glucose + Maltohexaose in the cytosol. Amylomaltase (maltopentaose) (EC 2.4.1.25), no gene assigned.
- beta-D-Glucose 1-phosphate <-> beta-D-Glucose 6-phosphate in the cytosol. beta-D-Glucose 1-phosphate 1,6-phosphomutase (EC 5.4.2.6), no gene assigned.
- H2O + 6-Phosphosucrose -> D-glucose-6-phosphate + D-Fructose in the cytosol. Sucrose 6-phosphate fructohydrolase (EC 3.2.1.26), no gene assigned.
- Phosphate + H+ + Starch <-> Glucose-1-phosphate + Amylose in the cytosol. 1,4-alpha-D-Glucan:orthophosphate alpha-D-glucosyltransferase (EC 2.4.1.1), no gene assigned.
- ATP + Glucose-1-phosphate <-> PPi + ADPglucose in the cytosol. ATP:alpha-D-glucose-1-phosphate adenyltransferase (EC 2.7.7.27), no gene assigned.
- H2O + Cyclomaltodextrin -> Maltodextrin in the cytosol. Cyclomaltodextrin dextrin-hydrolase (decyclizing) (EC 3.2.1.54), no gene assigned.
- Starch -> 4 D-Glucose + Maltose in the cytosol. 1,4-alpha-D-Glucan maltohydrolase (EC 3.2.1.2), no gene assigned.
- H2O + Maltose -> 2 D-Glucose in the cytosol. alpha-D-Glucoside glucohydrolase (EC 3.2.1.20), no gene assigned.